# Cell cycle organisation > organellar DNA replication > genome stability maintenance > RecA-activity effector (RadA)

Organism: Chara braunii
Source: MapMan bin assignment (PLAZA 5.0)

Genes assigned to this bin (1):
- CBR_g52747

Identifier: 13.5.8.4
Parent bin: Cell cycle organisation > organellar DNA replication > genome stability maintenance
